# Photosynthesis > photophosphorylation > photosystem II > PS-II complex > component PsbX

Organism: Glycine max
Source: MapMan bin assignment (MapMan store resource 533)

Genes assigned to this bin (5):
LOC100305487, LOC100305808, LOC100306291, LOC100780841, LOC100792794

Identifier: 1.1.1.2.12
Parent bin: Photosynthesis > photophosphorylation > photosystem II > PS-II complex
